# Sulfur relay system - Arcobacter ellisii
KEGG pathway aell04122
Organism: Arcobacter ellisii (Prokaryotes > Bacteria > Campylobacterota > Arcobacter)
Projected from a reference pathway through KEGG orthologs, so not all of it need apply to this organism.
Class: Genetic Information Processing > Folding, sorting and degradation

Interactions and regulation (reference wiring, genes placed by orthology):
- Key: -> activation, -| inhibition, => induced expression, =| repressed expression, --- binding, -+- dissociation, ..> indirect effect, -/- lost interaction, ... state change.
- iscS/AELL_1867 [iscS]/AELL_1874 [iscS] -> AELL_1134 [TST]
- moaD --- thiF/AELL_2173 [moeZR]
- moaD -> moaE
- iscS/AELL_1867 [iscS]/AELL_1874 [iscS] -> thiF/AELL_2173 [moeZR]
- iscS/AELL_1867 [iscS]/AELL_1874 [iscS] -> thiI

Genes:
- iscS (AELL_0775): cysteine desulfurase [K04487; EC 2.8.1.7]
- AELL_1867: NifS/IscS family cysteine desulfurase [K04487; EC 2.8.1.7]
- AELL_1874: NifS/IscS family cysteine desulfurase [K04487; EC 2.8.1.7]
- AELL_1134: 3-mercaptopyruvate sulfurtransferase [K01011; EC 2.8.1.1, 2.8.1.2]
- mnmA1 (AELL_0637): tRNA U34 2-thiouridylase [K00566; EC 2.8.1.13]
- mnmA2 (AELL_0638): tRNA U34 2-thiouridylase [K00566; EC 2.8.1.13]
- moaE (AELL_2479): molybdopterin synthase, large subunit [K03635; EC 2.8.1.12]
- moaA (AELL_0498): molybdenum cofactor biosynthesis protein A [K03639; EC 4.1.99.22]
- moaD (AELL_2480): molybdopterin synthase, small subunit [K03636]
- thiF (AELL_1159): ThiS adenylyltransferase [K21029; EC 2.7.7.80]
- AELL_2173: FeThRed_B, RHOD domain-containing protein [K21147; EC 2.7.7.80, 2.7.7.-, 2.8.1.11, 2.8.1.-]
- moaC (AELL_2761): molybdenum cofactor biosynthesis protein C [K03637; EC 4.6.1.17]
- mogA (AELL_1678): molybdopterin adenylyltransferase [K03831; EC 2.7.7.75]
- thiI (AELL_1790): tRNA uridine 4-sulfurtransferase [K03151; EC 2.8.1.4]
- thiS (AELL_0403): thiamine biosynthesis protein [K03154]
